phenylacetate degradation I (aerobic) in Hypericibacter adhaerens
Subsystem of Hypericibacter-adhaerens (paromita98/RECONSTRUCTION-OF-GENOME-SCALE-METABOLIC-MODEL), a genome-scale metabolic model of Hypericibacter adhaerens. It holds 43 reactions and 6 genes.

1. Succinyl-CoA:acetyl-CoA C-acyltransferase (rxn00598_c0), EC 2.3.1.9, 2.3.1.16
   CoA + 3-Oxoadipyl-CoA => Acetyl-CoA + Succinyl-CoA  (cytosol)
   Genes: NZ_CP042582_1_4502391_4503671 or NZ_CP042582_1_4973085_4971922

2. (S)-3-Hydroxybutanoyl-CoA:NAD+ oxidoreductase (rxn01451_c0), EC 1.1.1.35
   NAD + (S)-3-Hydroxybutyryl-CoA <=> H+ + NADH + Acetoacetyl-CoA  (cytosol)
   Genes: NZ_CP042582_1_2038860_2039690 or NZ_CP042582_1_4930486_4931340

3. Phenylacetate:CoA ligase (rxn01842_c0), EC 6.2.1.30, 6.2.1.21
   ATP + CoA + PACT => PPi + 2 H+ + AMP + Phenylacetyl-CoA  (cytosol)

4. 3-Hydroxypropionyl-CoA hydro-lyase (rxn02181_c0), EC 4.2.1.17
   3-Hydroxypropanoyl-CoA <=> H2O + Acrylyl-CoA  (cytosol)
   Genes: NZ_CP042582_1_5863069_5863842

5. 3-Hydroxyisopentyl-CoA hydro-lyase (rxn02888_c0), EC 4.2.1.17
   3-Hydroxyisovaleryl-CoA <=> H2O + H+ + Dimethylacryloyl-CoA  (cytosol)
   Genes: NZ_CP042582_1_5863069_5863842

6. (S)-3-Hydroxydodecanoyl-CoA hydro-lyase (rxn02911_c0), EC 4.2.1.17
   (S)-3-Hydroxydodecanoyl-CoA <=> H2O + (2E)-Dodecenoyl-CoA  (cytosol)
   Genes: NZ_CP042582_1_5863069_5863842

7. (2S,3S)-3-Hydroxy-2-methylbutanoyl-CoA hydro-liase (rxn02934_c0), EC 4.2.1.17
   2-methyl-3-hydroxy-butyryl-CoA <=> H2O + Tiglyl-CoA  (cytosol)
   Genes: NZ_CP042582_1_5863069_5863842

8. Enoyl-CoA-hydratase-1 (rxn13450_c0), EC 4.2.1.17
   H2O + H+ + Tiglyl-CoA <=> 3-Hydroxy-2-methyl-butyryl-CoA  (cytosol)
   Genes: NZ_CP042582_1_5863069_5863842

9. (S)-3-Hydroxyisobutyryl-CoA hydro-lyase (rxn02949_c0), EC 4.2.1.17
   H2O + Methacrylyl-CoA <=> (S)-3-Hydroxyisobutyryl-CoA  (cytosol)
   Genes: NZ_CP042582_1_5863069_5863842

10. (S)-3-Hydroxyhexadecanoyl-CoA:NAD+ oxidoreductase (rxn03239_c0), EC 1.1.1.35
   NAD + (S)-3-Hydroxyhexadecanoyl-CoA <=> H+ + NADH + 3-Oxopalmitoyl-CoA  (cytosol)
   Genes: NZ_CP042582_1_2038860_2039690 or NZ_CP042582_1_4930486_4931340

11. (S)-3-Hydroxyhexadecanoyl-CoA hydro-lyase (rxn03240_c0), EC 4.2.1.17
   (S)-3-Hydroxyhexadecanoyl-CoA <=> H2O + (2E)-Hexadecenoyl-CoA  (cytosol)
   Genes: NZ_CP042582_1_5863069_5863842

12. (S)-3-Hydroxydodecanoyl-CoA:NAD+ oxidoreductase (rxn03242_c0), EC 1.1.1.35
   NAD + (S)-3-Hydroxydodecanoyl-CoA <=> H+ + NADH + 3-Oxododecanoyl-CoA  (cytosol)
   Genes: NZ_CP042582_1_2038860_2039690 or NZ_CP042582_1_4930486_4931340

13. (S)-Hydroxydecanoyl-CoA:NAD+ oxidoreductase (rxn03244_c0), EC 1.1.1.35
   NAD + (S)-Hydroxydecanoyl-CoA <=> H+ + NADH + 3-Oxodecanoyl-CoA  (cytosol)
   Genes: NZ_CP042582_1_2038860_2039690 or NZ_CP042582_1_4930486_4931340

14. (S)-Hydroxydecanoyl-CoA hydro-lyase (rxn03245_c0), EC 4.2.1.17
   (S)-Hydroxydecanoyl-CoA <=> H2O + (2E)-Decenoyl-CoA  (cytosol)
   Genes: NZ_CP042582_1_5863069_5863842

15. (S)-Hydroxyoctanoyl-CoA:NAD+ oxidoreductase (rxn03246_c0), EC 1.1.1.35
   NAD + (S)-Hydroxyoctanoyl-CoA <=> H+ + NADH + 3-Oxooctanoyl-CoA  (cytosol)
   Genes: NZ_CP042582_1_2038860_2039690 or NZ_CP042582_1_4930486_4931340

16. (S)-Hydroxyoctanoyl-CoA hydro-lyase (rxn03247_c0), EC 4.2.1.17
   (S)-Hydroxyoctanoyl-CoA <=> H2O + (2E)-Octenoyl-CoA  (cytosol)
   Genes: NZ_CP042582_1_5863069_5863842

17. (S)-Hydroxyhexanoyl-CoA:NAD+ oxidoreductase (rxn03249_c0), EC 1.1.1.35
   NAD + (S)-Hydroxyhexanoyl-CoA <=> H+ + NADH + 3-Oxohexanoyl-CoA  (cytosol)
   Genes: NZ_CP042582_1_2038860_2039690 or NZ_CP042582_1_4930486_4931340

18. (S)-Hydroxyhexanoyl-CoA hydro-lyase (rxn03250_c0), EC 4.2.1.17
   (S)-Hydroxyhexanoyl-CoA <=> H2O + (2E)-Hexenoyl-CoA  (cytosol)
   Genes: NZ_CP042582_1_5863069_5863842

19. 3alpha,7alpha,24-trihydroxy-5beta-cholestanoyl-CoA:NAD+ oxidoreductase (rxn03287_c0), EC 1.1.1.35
   NAD + 3alpha,7alpha,24-Trihydroxy-5beta-cholestanoyl-CoA <=> H+ + NADH + 3alpha,7alpha-Dihydroxy-5beta-24-oxocholestanoyl-CoA  (cytosol)
   Genes: NZ_CP042582_1_2038860_2039690 or NZ_CP042582_1_4930486_4931340

20. 3alpha,7alpha,12alpha,24-tetrahydroxy-5beta-cholestanoyl-CoA:NAD+ oxidoreductase (rxn03289_c0), EC 1.1.1.35
   NAD + 3alpha,7alpha,12alpha,24-Tetrahydroxy-5beta-cholestanoyl-CoA <=> H+ + NADH + 3alpha,7alpha,12alpha-Trihydroxy-5beta-24-oxocholestanoyl-CoA  (cytosol)
   Genes: NZ_CP042582_1_2038860_2039690 or NZ_CP042582_1_4930486_4931340

21. 3alpha,7alpha,12alpha,24-tetrahydroxy-5beta-cholestanoyl-CoA:NAD+ oxidoreductase (rxn15495_c0), EC 1.1.1.35
   NAD + (24R,25R)-3alpha,7alpha,12alpha,24-Tetrahydroxy-5beta-cholestan-26- oyl-CoA <=> H+ + NADH + 3alpha,7alpha,12alpha-Trihydroxy-5beta-24-oxocholestanoyl-CoA  (cytosol)
   Genes: NZ_CP042582_1_2038860_2039690 or NZ_CP042582_1_4930486_4931340

22. (3S)-3-Hydroxyacyl-CoA:NAD+ oxidoreductase (rxn03860_c0), EC 1.1.1.35
   NAD + (Hydroxymethylphenyl)succinyl-CoA <=> H+ + NADH + Benzoylsuccinyl-CoA  (cytosol)
   Genes: NZ_CP042582_1_2038860_2039690 or NZ_CP042582_1_4930486_4931340

23. cis-2-Methyl-5-isopropylhexa-2,5-dienoyl-CoA hydro-lyase (rxn04274_c0), EC 4.2.1.17
   H2O + cis-2-Methyl-5-isopropylhexa-2,5-dienoyl-CoA <=> 3-Hydroxy-2,6-dimethyl-5-methylene-heptanoyl-CoA  (cytosol)
   Genes: NZ_CP042582_1_5863069_5863842

24. trans-2-Methyl-5-isopropylhexa-2,5-dienoyl-CoA hydro-lyase (rxn04275_c0), EC 4.2.1.17
   H2O + trans-2-Methyl-5-isopropylhexa-2,5-dienoyl-CoA <=> 3-Hydroxy-2,6-dimethyl-5-methylene-heptanoyl-CoA  (cytosol)
   Genes: NZ_CP042582_1_5863069_5863842

25. (S)-3-hydroxyacyl-CoA:NAD+ oxidoreductase (rxn04750_c0), EC 1.1.1.35
   H+ + NADH + 3-Oxoadipyl-CoA => NAD + (3S)-3-Hydroxyadipyl-CoA  (cytosol)
   Genes: NZ_CP042582_1_2038860_2039690 or NZ_CP042582_1_4930486_4931340

26. (3S)-3-hydroxyacyl-CoA hydro-lyase (rxn04751_c0), EC 4.2.1.17
   H2O + 5-Carboxy-2-pentenoyl-CoA <=> H+ + (3S)-3-Hydroxyadipyl-CoA  (cytosol)
   Genes: NZ_CP042582_1_5863069_5863842

27. (3S)-3-Hydroxyacyl-CoA:NAD+ oxidoreductase (rxn06037_c0), EC 1.1.1.35
   NAD + (S)-3-Hydroxyacyl-CoA <=> H+ + NADH + 3-Oxoacyl-CoA  (cytosol)
   Genes: NZ_CP042582_1_2038860_2039690 or NZ_CP042582_1_4930486_4931340

28. (3S)-3-Hydroxyacyl-CoA hydro-lyase (rxn06216_c0), EC 4.2.1.17
   (S)-3-Hydroxyacyl-CoA <=> H2O + trans-2-Enoyl-CoA  (cytosol)
   Genes: NZ_CP042582_1_5863069_5863842

29. (3R)-3-Hydroxyacyl-CoA hydro-lyase (rxn06347_c0), EC 4.2.1.17
   (R)-3-Hydroxyacyl-CoA <=> H2O + cis-2,3-Dehydroacyl-CoA  (cytosol)
   Genes: NZ_CP042582_1_5863069_5863842

30. (S)-3-Hydroxytetradecanoyl-CoA:NAD+ oxidoreductase (rxn06777_c0), EC 1.1.1.35
   H+ + NADH + 3-Oxotetradecanoyl-CoA => NAD + (S)-3-Hydroxytetradecanoyl-CoA  (cytosol)
   Genes: NZ_CP042582_1_2038860_2039690 or NZ_CP042582_1_4930486_4931340

31. (S)-3-Hydroxytetradecanoyl-CoA hydro-lyase (rxn03241_c0), EC 4.2.1.17
   (S)-3-Hydroxytetradecanoyl-CoA <=> H2O + (2E)-Tetradecenoyl-CoA  (cytosol)
   Genes: NZ_CP042582_1_5863069_5863842

32. rxn07679 (rxn07679_c0), EC 4.2.1.17
   3-Hydroxy-OPC8-CoA <=> H2O + trans-2-Enoyl-OPC8-CoA  (cytosol)
   Genes: NZ_CP042582_1_5863069_5863842

33. rxn07680 (rxn07680_c0), EC 1.1.1.35
   NAD + 3-Hydroxy-OPC8-CoA <=> H+ + NADH + 3-Oxo-OPC8-CoA  (cytosol)
   Genes: NZ_CP042582_1_2038860_2039690 or NZ_CP042582_1_4930486_4931340

34. rxn07683 (rxn07683_c0), EC 4.2.1.17
   3-Hydroxy-OPC6-CoA <=> H2O + trans-2-Enoyl-OPC6-CoA  (cytosol)
   Genes: NZ_CP042582_1_5863069_5863842

35. rxn07684 (rxn07684_c0), EC 1.1.1.35
   NAD + 3-Hydroxy-OPC6-CoA <=> H+ + NADH + 3-Oxo-OPC6-CoA  (cytosol)
   Genes: NZ_CP042582_1_2038860_2039690 or NZ_CP042582_1_4930486_4931340

36. rxn07687 (rxn07687_c0), EC 4.2.1.17
   3-Hydroxy-OPC4-CoA <=> H2O + trans-2-Enoyl-OPC4-CoA  (cytosol)
   Genes: NZ_CP042582_1_5863069_5863842

37. rxn07688 (rxn07688_c0), EC 1.1.1.35
   NAD + 3-Hydroxy-OPC4-CoA <=> H+ + NADH + 3-Oxo-OPC4-CoA  (cytosol)
   Genes: NZ_CP042582_1_2038860_2039690 or NZ_CP042582_1_4930486_4931340

38. 3-hydroxy-5-methylhex-4-enoyl-CoA hydro-lyase (rxn07882_c0), EC 4.2.1.17
   H2O + (2E)-5-Methylhexa-2,4-dienoyl-CoA <=> 3-Hydroxy-5-methylhex-4-enoyl-CoA  (cytosol)
   Genes: NZ_CP042582_1_5863069_5863842

39. 3-hydroxy-5-methylhex-4-enoyl-CoA:NAD+ oxidoreductase (rxn07883_c0), EC 1.1.1.35
   NAD + 3-Hydroxy-5-methylhex-4-enoyl-CoA <=> H+ + NADH + 5-Methyl-3-oxo-4-hexenoyl-CoA  (cytosol)
   Genes: NZ_CP042582_1_2038860_2039690 or NZ_CP042582_1_4930486_4931340

40. 3-hydroxyacyl-CoA dehydratase (3-hydroxyoctadecanoyl-CoA) (rxn08413_c0), EC 4.2.1.17
   (S)-3-Hydroxyoctadecanoyl-CoA <=> H2O + (2E)-Octadecenoyl-CoA  (cytosol)
   Genes: NZ_CP042582_1_5863069_5863842

41. 3-hydroxyacyl-CoA dehydrogenase (3-oxooctadecanoyl-CoA) (rxn08700_c0), EC 1.1.1.35
   NAD + (S)-3-Hydroxyoctadecanoyl-CoA => H+ + NADH + 3-Oxostearoyl-CoA  (cytosol)
   Genes: NZ_CP042582_1_2038860_2039690 or NZ_CP042582_1_4930486_4931340

42. Enoyl-CoA hydratase (rxn11152_c0), EC 4.2.1.17
   H2O + H+ + Methacrylyl-CoA <=> 3-Hydroxyisobutyryl-CoA  (cytosol)
   Genes: NZ_CP042582_1_5863069_5863842

43. 3-Hydroxy-2-methylpropanoate:NAD+ oxidoreductase (rxn15510_c0), EC 1.1.1.35
   NAD + (2R)-3-hydroxy-2-methylpropanoate <=> H+ + NADH + (2S)-2-methyl-3-oxopropanoate  (cytosol)
   Genes: NZ_CP042582_1_2038860_2039690 or NZ_CP042582_1_3379405_3378527 or NZ_CP042582_1_4930486_4931340